AGORA2 Veillonella ratti ACS 216 V Col6b: Glycine, serine, alanine, and threonine metabolism
Organism: Veillonella ratti ACS 216 V Col6b
12 reactions and 13 genes.

1. aspartate kinase, irreversible (ASPKi)
   L-aspartate + ATP → 4-Phospho-L-aspartate + ADP  (cytosol)
   Genes: 883156.3.106.peg

2. aspartate-semialdehyde dehydrogenase (ASAD), EC 1.2.1.11
   L-Aspartate 4-semialdehyde + NADP+ + phosphate ⇌ 4-Phospho-L-aspartate + H+ + NADPH  (cytosol)
   Genes: 883156.3.1835_2.peg

3. choline dehydrogenase (CHOLD), EC 1.1.1.-, 1.1.1.1
   Choline + NAD+ → betaine aldehyde + H+ + NADH  (cytosol)
   Genes: g.28045.CDS.672

4. glycine cleavage complex (GCCb), EC 2.1.2.10
   S-Aminomethyldihydrolipoylprotein + 5,6,7,8-Tetrahydrofolate → Dihydrolipolprotein + 5,10-Methylenetetrahydrofolate + Ammonium  (cytosol)
   Genes: g.28045.CDS.655

5. glycine-cleavage complex (GCCc), EC 1.8.1.4
   Dihydrolipolprotein + NAD+ → H+ + Lipoylprotein + NADH  (cytosol)
   Genes: g.28045.CDS.354

6. Glycine Hydroxymethyltransferase, Reversible (GHMT2r), EC 2.1.2.1
   L-serine + 5,6,7,8-Tetrahydrofolate ⇌ Glycine + H2O + 5,10-Methylenetetrahydrofolate  (cytosol)
   Genes: 883156.3.22.peg

7. homoserine dehydrogenase (NADH) (HSDx), EC 1.1.1.3
   L-homoserine + NAD+ ⇌ L-Aspartate 4-semialdehyde + H+ + NADH  (cytosol)
   Genes: 883156.3.1805.peg

8. homoserine dehydrogenase (NADPH) (HSDy), EC 1.1.1.3
   L-homoserine + NADP+ ⇌ L-Aspartate 4-semialdehyde + H+ + NADPH  (cytosol)
   Genes: 883156.3.1805.peg

9. homoserine kinase (HSK), EC 2.7.1.39
   ATP + L-homoserine → ADP + H+ + O-phosphonato-L-homoserine(2-)  (cytosol)
   Genes: 883156.3.1806_6.peg

10. Threonine Synthase (THRS), EC 4.2.3.1
   H2O + O-phosphonato-L-homoserine(2-) → phosphate + L-threonine  (cytosol)
   Genes: 883156.3.1414.peg

11. L-Threonine Deaminase (THRD_L), EC 4.3.1.19
   L-threonine → 2-Oxobutanoate + Ammonium  (cytosol)
   Genes: 883156.3.383_1.peg or 883156.3.678_1.peg

12. 3-Phospho-D-glycerateNAD+ 2-oxidoreductase (PGCDr), EC 1.1.1.95
   3-Phospho-D-glycerate + NAD+ ⇌ 3-phosphonatooxypyruvate(3-) + H+ + NADH  (cytosol)
   Genes: 883156.3.1315.peg or 883156.3.1421.peg

Genes: 883156.3.1835_2.peg, 883156.3.106.peg, g.28045.CDS.672, g.28045.CDS.655, g.28045.CDS.354, 883156.3.22.peg, 883156.3.1805.peg, 883156.3.1806_6.peg, 883156.3.1315.peg, 883156.3.1421.peg, 883156.3.383_1.peg, 883156.3.678_1.peg, 883156.3.1414.peg